Organism: Odoribacter splanchnicus DSM 20712. Proteins placed by automatic annotation (unreviewed entries).

Sub-pathway: FAD from FMN
Step 1 of 1: FAD synthase (EC 2.7.7.2); riboflavin kinase (EC 2.7.1.26). Genes: Odosp_2390 (F9ZBK4)
  FMN + ATP + H(+) = FAD + diphosphate [RHEA:17237]
  riboflavin + ATP = FMN + ADP + H(+) [RHEA:14357]

Pathway: FAD biosynthesis (cofactor biosynthesis) in Odoribacter splanchnicus DSM 20712.
